A KEGG organism pathway
Organism: Rhizobium esperanzae (Prokaryotes > Bacteria > Alphaproteobacteria > Rhizobium)
Derived from the reference map by orthology, which does not show that the pathway is active here.

[Interactions and regulation (reference wiring, genes placed by orthology)]
* AMJ99_CH00765 [prtC] inhibits LL-37.
* mdtE binds AMJ99_CH03678 [acrB].
* lpxA activates KDO2-lipid A.

[Genes]
* AMJ99_CH00765: serralysin-like metalloprotease domain-containing protein [K01406; EC 3.4.24.40]
* AMJ99_CH01754: N-acetylmuramoyl-l-alanine amidase protein [K01448; EC 3.5.1.28]
* AMJ99_PB00042: serine protease Do protein [K04771; EC 3.4.21.107]
* degP-1 (AMJ99_CH01236): serine protease Do 1 [K04771; EC 3.4.21.107]
* degP-2 (AMJ99_CH01409): serine protease Do 2 [K04771; EC 3.4.21.107]
* degP-4 (AMJ99_CH02958): serine protease Do 4 [K04771; EC 3.4.21.107]
* mdtE (AMJ99_CH03677): multidrug resistance protein MdtE [K03585]
* AMJ99_CH03678: acriflavine resistance protein [K18138]
* lpxA (AMJ99_CH02063): acyl-(acyl-carrier-protein)--UDP-N-acetylglucosamine O-acyltransferase [K00677; EC 2.3.1.129]
* AMJ99_CH03756: lysylphosphatidylglycerol synthetase domain-containing protein [K14205; EC 2.3.2.3]

This pathway is Cationic antimicrobial peptide (CAMP) resistance - Rhizobium esperanzae.
KEGG pathway rez01503
Class: Human Diseases > Drug resistance: antimicrobial
